EMBL GEMs Streptomyces glaucescens GLA O: Methylglyoxal Metabolism
Organism: Streptomyces glaucescens GLA O
5 reactions and 6 genes.
The model file names no subsystems; reactions are grouped by the subsystem or pathway that their identifiers have in BiGG, VMH, KEGG or MetaCyc, so a group may be only a fragment of its pathway.

reaction | equation | compartment | EC | gene rule | PMID
Lacaldehyde reductase (R-propane-1,2-diol forming) | H+ + D-Lactaldehyde + Nicotinamide adenine dinucleotide - reduced <=> (R)-Propane-1,2-diol + Nicotinamide adenine dinucleotide | cytosol | 1.1.1.77 | - | -
Methylglyoxal synthase | Dihydroxyacetone phosphate => Methylglyoxal + Phosphate | cytosol | 4.2.3.3 | WP_043499202.1 (can also be spontaneous) | -
Aldose reductase (methylglyoxal) | H+ + Methylglyoxal + Nicotinamide adenine dinucleotide phosphate - reduced => Acetol + Nicotinamide adenine dinucleotide phosphate | cytosol | 1.1.1.- | WP_043498034.1 or WP_043505163.1 | -
Lactoylglutathione lyase | Reduced glutathione + Methylglyoxal => (R)-S-Lactoylglutathione | cytosol | 4.4.1.5 | WP_043500894.1 | -
Hydroxyacylglutathione hydrolase | H2O + (R)-S-Lactoylglutathione => Reduced glutathione + H+ + D-Lactate | cytosol | 3.1.2.6 | WP_043497245.1 or WP_043499001.1 | -

Genes: WP_043498034.1, WP_043505163.1, WP_043497245.1, WP_043499001.1, WP_043500894.1, WP_043499202.1